Pathway: Flagellar assembly - Pseudomonas koreensis
KEGG pathway pkr02040
Organism: Pseudomonas koreensis (Prokaryotes > Bacteria > other Gammaproteobacteria > Pseudomonas)
Projected from a reference pathway through KEGG orthologs, so not all of it need apply to this organism.
Class: Cellular Processes > Cell motility

Genes:
AYO71_10570: flagellar hook-basal body complex protein FliE [K02408]
AYO71_10575: flagellar M-ring protein FliF [K02409]
AYO71_10580: flagellar motor switch protein FliG [K02410]
AYO71_10585: flagellar assembly protein FliH [K02411]
fliI (AYO71_10590): flagellar protein export ATPase FliI [K02412; EC 7.4.2.8]
AYO71_10595: flagellar protein FliJ [K02413]
AYO71_10615: flagellar hook-length control protein [K02414]
AYO71_01345: flagellar basal body-associated protein FliL [K02415]
AYO71_10620: flagellar basal body-associated protein FliL [K02415]
AYO71_10625: flagellar motor switch protein FliM [K02416]
fliN (AYO71_10630): flagellar motor switch protein [K02417]
AYO71_10635: flagellar assembly protein FliO [K02418]
AYO71_10640: flagellar biosynthetic protein FliP [K02419]
AYO71_10645: flagellar biosynthetic protein FliQ [K02420]
AYO71_10650: flagellar biosynthetic protein FliR [K02421]
AYO71_10685: flagellar biosynthesis protein FlhA [K02400]
AYO71_10655: flagellar biosynthetic protein FlhB [K02401]
AYO71_23290: flagellar biosynthesis protein FlgA [K02386]
flgB (AYO71_02600): flagellar biosynthesis protein FlgB [K02387]
flgB (AYO71_28350): flagellar biosynthesis protein FlgB [K02387]
flgB (AYO71_23265): flagellar biosynthesis protein FlgB [K02387]
AYO71_23260: flagellar basal-body rod protein FlgC [K02388]
AYO71_23255: flagellar biosynthesis protein FlgD [K02389]
AYO71_23250: flagellar biosynthesis protein FlgE [K02390]
flgF (AYO71_10405): flagellar biosynthesis protein FlgF [K02391]
flgG (AYO71_10410): flagellar basal-body rod protein FlgG [K02392]
flgH (AYO71_10415): flagellar basal body L-ring protein [K02393]
AYO71_10420: flagellar biosynthesis protein FlgI [K02394]
AYO71_10425: flagellar rod assembly protein/muramidase FlgJ [K02395]
flgK (AYO71_10430): flagellar biosynthesis protein FlgK [K02396]
flgL (AYO71_10435): flagellar biosynthesis protein FlgL [K02397]
AYO71_24510: hypothetical protein [K21218]
AYO71_10530: flagellin [K02406]
AYO71_10540: flagellar hook protein FliD [K02407]
AYO71_10545: flagellar protein FliS [K02422]
AYO71_10550: flagellar assembly protein FliT [K02423]
motC (AYO71_10725): flagellar motor protein [K02556]
AYO71_05315: flagellar motor stator protein MotA [K02556]
AYO71_10730: flagellar motor protein MotD [K02557]
AYO71_05320: flagellar motor protein MotB [K02557]
AYO71_23295: flagellar biosynthesis anti-sigma factor FlgM [K02398]
AYO71_23300: flagellar biosynthesis protein FlgN [K02399]
AYO71_04010: cystine transporter subunit [K02424]
AYO71_01580: ABC transporter substrate-binding protein [K02424]
AYO71_27640: RNA polymerase sigma factor RpoD [K03086]
AYO71_10555: sigma-54-dependent Fis family transcriptional regulator [K10941]
AYO71_07075: RNA polymerase sigma-54 factor [K03092]
AYO71_10565: sigma-54-dependent Fis family transcriptional regulator [K10943]
fliA (AYO71_10700): RNA polymerase sigma factor FliA [K02405]
